Organism: Siculibacillus lacustris. Proteins placed by automatic annotation (unreviewed entries).

Sub-pathway: FAD from FMN
Step 1 of 1: FAD synthase (EC 2.7.7.2); riboflavin kinase (EC 2.7.1.26). Genes: EYW49_21300 (A0A4Q9VDW0)
  FMN + ATP + H(+) = FAD + diphosphate [RHEA:17237]
  riboflavin + ATP = FMN + ADP + H(+) [RHEA:14357]

Pathway: FAD biosynthesis (cofactor biosynthesis) in Siculibacillus lacustris.
